Pathway: Glyoxylate and dicarboxylate metabolism - Acetobacter pasteurianus IFO 3283-07
KEGG pathway apu00630
Organism: Acetobacter pasteurianus IFO 3283-07 (Prokaryotes > Bacteria > Alphaproteobacteria > Acetobacter)
The steps and any description are KEGG's general ones. This genome's genes are matched to them by orthology.
Class: Metabolism > Carbohydrate metabolism

Reactions
2-Phosphoglycolate => Glycolate. 2-Phosphoglycolate + H2O <=> Glycolate + Orthophosphate (R01334, EC 3.1.3.18). Catalysed by phosphoglycolate phosphatase: APA07_16140.
Hydrogen peroxide => Oxygen. 2 Hydrogen peroxide <=> Oxygen + 2 H2O (R00009, EC 1.11.1.6). Catalysed by catalase: APA07_13180.
Glycine => L-Serine. 5,10-Methylenetetrahydrofolate + Glycine + H2O <=> Tetrahydrofolate + L-Serine (R00945, EC 2.1.2.1). Catalysed by glycine hydroxymethyltransferase: APA07_19360.
Glycine => Ammonia. Glycine + Tetrahydrofolate + NAD+ <=> 5,10-Methylenetetrahydrofolate + Ammonia + CO2 + NADH + H+ (R01221, EC 1.4.1.27). Catalysed by glycine cleavage system P protein (glycine dehydrogenase): APA07_24220; dihydrolipoyl dehydrogenase: APA07_07680, APA07_12150; glycine cleavage system T protein (aminomethyltransferase): APA07_24240; glycine cleavage system H protein: APA07_24230.
Acetyl-CoA + Oxaloacetate <=> Citrate. Citrate + CoA <=> Acetyl-CoA + H2O + Oxaloacetate (R00351, EC 2.3.3.1, 2.3.3.5). Catalysed by citrate synthase: APA07_10670; 2-methylcitrate synthase: APA07_03600.
Citrate <=> cis-Aconitate. Citrate <=> cis-Aconitate + H2O (R01325, EC 4.2.1.3). Catalysed by aconitate hydratase: APA07_25120.
cis-Aconitate <=> Isocitrate. Isocitrate <=> cis-Aconitate + H2O (R01900, EC 4.2.1.3). Catalysed by aconitate hydratase: APA07_25120.
Formate <=> CO2. Formate + NAD+ <=> H+ + CO2 + NADH (R00519, EC 1.17.1.9). Catalysed by formate dehydrogenase major subunit: APA07_14860; formate dehydrogenase iron-sulfur subunit: APA07_14850; formate dehydrogenase subunit gamma: APA07_14840.
Oxalyl-CoA => Formyl-CoA. Oxalyl-CoA <=> Formyl-CoA + CO2 (R01908, EC 4.1.1.8). Catalysed by oxalyl-CoA decarboxylase: APA07_15720.
Formyl-CoA => Oxalyl-CoA + Formate. Formyl-CoA + Oxalate <=> Formate + Oxalyl-CoA (R07290, EC 2.8.3.16). Catalysed by formyl-CoA transferase: APA07_15730.
Glycolaldehyde <=> Glycolate. Glycolaldehyde + NAD+ + H2O <=> Glycolate + NADH + H+ (R01333, EC 1.2.1.21). Catalysed by lactaldehyde dehydrogenase / glycolaldehyde dehydrogenase: APA07_04640.
L-Glutamate => L-Glutamine. ATP + L-Glutamate + Ammonia <=> ADP + Orthophosphate + L-Glutamine (R00253, EC 6.3.1.2). Catalysed by glutamine synthetase: APA07_06310.
D-Glycerate => 2-Phospho-D-glycerate. D-Glycerate + ATP <=> 2-Phospho-D-glycerate + ADP (R08572, EC 2.7.1.165). Catalysed by glycerate 2-kinase: APA07_00840, APA07_05700.
Acetate => Acetyl-CoA. ATP + Acetate + CoA <=> AMP + Diphosphate + Acetyl-CoA (R00235, EC 6.2.1.1). Catalysed by acetyl-CoA synthetase: APA07_03620, APA07_07080.
N-Formylderivatives => Formate. Formamide + H2O <=> Formate + Ammonia (R00524, EC 3.5.1.49). Catalysed by formamidase: APA07_01550.
N-Formylderivatives => Formate. 10-Formyltetrahydrofolate + H2O <=> Formate + Tetrahydrofolate (R00944, EC 3.5.1.10). Catalysed by formyltetrahydrofolate deformylase: APA07_05510.

Compounds on the reference map, across all species
Oxygen; CO2; Ammonia; Pyruvate; Acetyl-CoA; L-Glutamate; 2-Oxoglutarate; Hydrogen peroxide; Acetate; Oxaloacetate; Glycine; Succinate; Glyoxylate; L-Aspartate; Formate; L-Glutamine; L-Serine; Succinyl-CoA; Propanoyl-CoA; Glycerone phosphate; Butanoyl-CoA; (S)-Malate; Citrate; Glycolate; Hydroxypyruvate; 3-Phospho-D-glycerate; Oxalate; D-Glycerate; Glycolaldehyde; Isocitrate; Oxalyl-CoA; Acetoacetyl-CoA; cis-Aconitate; meso-Tartaric acid; 2-Phospho-D-glycerate; (S)-Methylmalonyl-CoA; Formyl-CoA; Crotonoyl-CoA; Pentanoyl-CoA; (R,R)-Tartaric acid; Dihydroxyfumarate; 2-Phosphoglycolate; 4-Hydroxy-2-oxoglutarate; 2-Hydroxy-3-oxopropanoate; D-Ribulose 1,5-bisphosphate; (R)-Methylmalonyl-CoA; Ethylene glycol; Mesaconate; 3-Ethylmalate; 3-Oxalomalate; 3-Propylmalate; Formyl phosphate; 2-Hydroxy-3-oxoadipate; 2-Hydroxy-3-oxosuccinate; trans-2,3-Epoxysuccinate; (R)-3-Hydroxybutanoyl-CoA; L-threo-3-Methylaspartate; L-Malyl-CoA; Iminoaspartate; L-erythro-3-Methylmalyl-CoA; 2-Methylfumaryl-CoA; N-Formylderivatives; (2S)-Ethylmalonyl-CoA; (2S)-Methylsuccinyl-CoA; D-erythro-3-Hydroxyaspartate; (2R)-Ethylmalonyl-CoA; D-Ribulose 1-phosphate

Modules complete in this genome
Glycine cleavage system (M00621)

Related pathways
Glycolysis / Gluconeogenesis; Citrate cycle (TCA cycle); Pentose phosphate pathway; Ascorbate and aldarate metabolism; Fatty acid degradation; Purine metabolism; Alanine, aspartate and glutamate metabolism; Glycine, serine and threonine metabolism; Cysteine and methionine metabolism; Pyruvate metabolism; Carbon fixation by Calvin cycle; Vitamin B6 metabolism; Nitrogen metabolism
